Adenosylcobalamin biosynthesis in Sphingobium lactosutens DS20

Class: Cofactor biosynthesis. Proteins placed by automatic annotation (unreviewed entries).

Sub-pathway: adenosylcobalamin from cob(II)yrinate a,c-diamide
Step 2 of 7: corrinoid adenosyltransferase (EC 2.5.1.17). Genes: RLDS_06150 (T0HY59), RLDS_22575 (T0IJJ5)
  2 cob(II)yrinate a,c diamide + reduced [electron-transfer flavoprotein] + 2 ATP = 2 adenosylcob(III)yrinate a,c-diamide + 2 triphosphate + oxidized [electron-transfer flavoprotein] + 3 H(+) [RHEA:11528]
  2 cob(II)alamin + reduced [electron-transfer flavoprotein] + 2 ATP = 2 adenosylcob(III)alamin + 2 triphosphate + oxidized [electron-transfer flavoprotein] + 3 H(+) [RHEA:28671]
Step 5 of 7: adenosylcobinamide-phosphate guanylyltransferase (EC 2.7.7.62); adenosylcobinamide kinase (EC 2.7.1.156). Genes: RLDS_06095 (T0HV38)
  adenosylcob(III)inamide phosphate + GTP + H(+) = adenosylcob(III)inamide-GDP + diphosphate [RHEA:22712]
  adenosylcob(III)inamide + GTP = adenosylcob(III)inamide phosphate + GDP + H(+) [RHEA:15765]
  adenosylcob(III)inamide + ATP = adenosylcob(III)inamide phosphate + ADP + H(+) [RHEA:15769]
Step 7 of 7: adenosylcobinamide-GDP ribazoletransferase (EC 2.7.8.26). Genes: cobS (RLDS_06110, T0IYN9)
  alpha-ribazole 5'-phosphate + adenosylcob(III)inamide-GDP = adenosylcob(III)alamin 5'-phosphate + GMP + H(+) [RHEA:23560]
  alpha-ribazole + adenosylcob(III)inamide-GDP = adenosylcob(III)alamin + GMP + H(+) [RHEA:16049]

Not placed at a step:
Other members. Genes: cobQ (RLDS_09670, T0HUY6), cobD (RLDS_06100, T0HY50)
